One subsystem of Pfreii (Penicillium-GEMs), a genome-scale metabolic model of Penicillium freii: 3 reactions and 2 genes.
The model file names no subsystems; reactions are grouped by the subsystem or pathway that their identifiers have in BiGG, VMH, KEGG or MetaCyc, so a group may be only a fragment of its pathway.

reaction | equation | compartment | EC | gene rule | PMID
no name ENZRXN-22754 | (1S,2R)-1-C-(indol-3-yl)glycerol 3-phosphate + geranylgeranyl diphosphate => diphosphate + 3-geranylgeranylindole + D-glyceraldehyde 3-phosphate | several | - | KUM56046.1 | -
no name ENZRXN-22755 | NADPH + oxygen (OXYGEN-MOLECULE_CCO-CYTOSOL) + 3-geranylgeranylindole + H+ (PROTON_CCO-CYTOSOL) => H2O + NADP+ + 10,11-epoxy-3-geranylgeranylindole | several | - | KUM57303.1 | -
no name ENZRXN-22756 | oxygen (OXYGEN-MOLECULE_CCO-CYTOSOL) + NADPH + H+ (PROTON_CCO-CYTOSOL) + emindole-SB => 14,15-epoxyemindole-SB + H2O + NADP+ | several | - | KUM57303.1 | -

Genes: KUM57303.1, KUM56046.1

Subsystem: paspaline biosynthesis